Tetrahydrofolate biosynthesis in Moheibacter sediminis

Class: Cofactor biosynthesis. Proteins placed by automatic annotation (unreviewed entries).

Sub-pathway: 2-amino-4-hydroxy-6-hydroxymethyl-7,8-dihydropteridine diphosphate from 7,8-dihydroneopterin triphosphate
Step 3 of 4: dihydroneopterin aldolase (EC 4.1.2.25). Genes: SAMN06296427_109122 (A0A1W2C8R9)
  7,8-dihydroneopterin = 6-hydroxymethyl-7,8-dihydropterin + glycolaldehyde [RHEA:10540]

Sub-pathway: 7,8-dihydrofolate from 2-amino-4-hydroxy-6-hydroxymethyl-7,8-dihydropteridine diphosphate and 4-aminobenzoate
Step 1 of 2: dihydropteroate synthase (EC 2.5.1.15). Genes: SAMN06296427_105243 (A0A1W2B4F6)
  (7,8-dihydropterin-6-yl)methyl diphosphate + 4-aminobenzoate = 7,8-dihydropteroate + diphosphate [RHEA:19949]

Sub-pathway: 5,6,7,8-tetrahydrofolate from 7,8-dihydrofolate
Step 1 of 1: dihydrofolate reductase (EC 1.5.1.3). Genes: SAMN06296427_10335 (A0A1W1ZKC4)
  (6S)-5,6,7,8-tetrahydrofolate + NADP(+) = 7,8-dihydrofolate + NADPH + H(+) [RHEA:15009]

Not placed at a step:
Other members. Genes: SAMN06296427_10844 (A0A1W2C258)
